Histidine biosynthesis in Saccharomonospora viridis DSM 43017

Genome GCF_000023865.1 (Actinomycetota); 10 of 11 orthologous groups present.

- PrsA, Phosphoribosylpyrophosphate synthetase (COG0462; EC 2.7.6.1): SVIR_RS15830 (WP_015787518.1, 326 aa)
  D-ribose 5-phosphate + ATP = 5-phospho-alpha-D-ribose 1-diphosphate + AMP + H(+)
- HisG, ATP phosphoribosyltransferase (COG0040; EC 2.4.2.17): SVIR_RS10810 (WP_037313142.1, 281 aa)
  1-(5-phospho-beta-D-ribosyl)-ATP + diphosphate = 5-phospho-alpha-D-ribose 1-diphosphate + ATP
- HisI2, Phosphoribosyl-ATP pyrophosphohydrolase (COG0140; EC 3.6.1.31): SVIR_RS10815 (WP_037313144.1, 87 aa)
  1-(5-phospho-beta-D-ribosyl)-ATP + H2O = 1-(5-phospho-beta-D-ribosyl)-5'-AMP + diphosphate + H(+)
- HisI1, Phosphoribosyl-AMP cyclohydrolase (COG0139; EC 3.5.4.19): SVIR_RS13745 (WP_015787108.1, 119 aa)
  1-(5-phospho-beta-D-ribosyl)-5'-AMP + H2O = 1-(5-phospho-beta-D-ribosyl)-5-[(5-phospho-beta-D-ribosylamino)methylideneamino]imidazole-4-carboxamide
- HisA, Phosphoribosylformimino-5-aminoimidazole carboxamide ribonucleotide (ProFAR) isomerase (COG0106; EC 5.3.1.16): SVIR_RS13765 (WP_037307948.1, 247 aa)
  1-(5-phospho-beta-D-ribosyl)-5-[(5-phospho-beta-D-ribosylamino)methylideneamino]imidazole-4-carboxamide = 5-[(5-phospho-1-deoxy-D-ribulos-1-ylimino)methylamino]-1-(5-phospho-beta-D-ribosyl)imidazole-4-carboxamide
- HisF, Imidazole glycerol-phosphate, synthase subunit (COG0107; EC 4.3.2.10): SVIR_RS13750 (WP_015787109.1, 257 aa)
  5-[(5-phospho-1-deoxy-D-ribulos-1-ylimino)methylamino]-1-(5-phospho-beta-D-ribosyl)imidazole-4-carboxamide + L-glutamine = D-erythro-1-(imidazol-4-yl)glycerol 3-phosphate + 5-amino-1-(5-phospho-beta-D-ribosyl)imidazole-4-carboxamide + L-glutamate + H(+)
- HisH, Imidazole glycerol-phosphate synthase, glutamine amidotransferase subunit (COG0118; EC 4.3.2.10): SVIR_RS13770 (WP_015787113.1, 209 aa)
  5-[(5-phospho-1-deoxy-D-ribulos-1-ylimino)methylamino]-1-(5-phospho-beta-D-ribosyl)imidazole-4-carboxamide + L-glutamine = D-erythro-1-(imidazol-4-yl)glycerol 3-phosphate + 5-amino-1-(5-phospho-beta-D-ribosyl)imidazole-4-carboxamide + L-glutamate + H(+)
- HisB2, Imidazole glycerol-phosphate dehydratase (COG0131; EC 4.2.1.19): SVIR_RS05315 (WP_015785460.1, 199 aa)
  D-erythro-1-(imidazol-4-yl)glycerol 3-phosphate = 3-(imidazol-4-yl)-2-oxopropyl phosphate + H2O
- HisB1/GmhB, Histidinol phosphatase, HAD superfamily (COG0241; EC 3.1.3.15): SVIR_RS05490 (WP_015785497.1, 499 aa)
  L-histidinol phosphate + H2O = L-histidinol + phosphate
- HisD, Histidinol dehydrogenase (COG0141; EC 1.1.1.23): SVIR_RS05305 (WP_015785458.1, 444 aa)
  L-histidinol + 2 NAD(+) + H2O = L-histidine + 2 NADH + 3 H(+)
Not found in this genome: HIS2 (COG1387)
